Phosphotransferase system (PTS) - Leptolinea sp. HRD-7
KEGG pathway lek02060
Organism: Leptolinea sp. HRD-7 (Prokaryotes > Bacteria > Chloroflexota > Leptolinea)
Projected from a reference pathway through KEGG orthologs, so not all of it need apply to this organism.
Class: Environmental Information Processing > Membrane transport

[Interactions and regulation (reference wiring, genes placed by orthology)]
- ptsI activates hrd7_24920 [ptsH] by phosphorylation.
- hrd7_24920 [ptsH] activates the complex of ulaA + hrd7_34010 [ulaB] by phosphorylation.
- The complex of ulaA + hrd7_34010 [ulaB] is linked to L-Ascorbate 6-phosphate (relation type not given).
- Ascorbate is linked to the complex of ulaA + hrd7_34010 [ulaB] (relation type not given).

[Genes]
- ptsI (hrd7_33890): phosphoenolpyruvate-protein phosphotransferase [K08483; EC 2.7.3.9]
- hrd7_24920: phosphotransferase [K02784]
- hrd7_34010: hypothetical protein [K02822; EC 2.7.1.194]
- ulaA (hrd7_34000): PTS ascorbate transporter subunit IIC [K03475]
